Peinf101Scf00657g08017 targets
Petunia inflata, PlantRegMap

Method: promoter scan with the factor's binding motif, no further support

Genes with the motif in their promoter (1078):
Peinf101Ctg13411270g00002, Peinf101Ctg13424788g00003, Peinf101Ctg13479228g00002, Peinf101Ctg13513560g00001, Peinf101Ctg13584446g00001, Peinf101Ctg13586908g00001, Peinf101Ctg13657113g00003, Peinf101Ctg13670843g00001, Peinf101Ctg13804236g00005, Peinf101Ctg13820851g00009, Peinf101Ctg13822389g00001, Peinf101Scf00001g04013, Peinf101Scf00001g16011, Peinf101Scf00001g17029, Peinf101Scf00001g23020, Peinf101Scf00001g24017, Peinf101Scf00001g25028, Peinf101Scf00001g28003, Peinf101Scf00007g07009, Peinf101Scf00009g03006, Peinf101Scf00009g04012, Peinf101Scf00009g12004, Peinf101Scf00015g08024, Peinf101Scf00019g01031, Peinf101Scf00019g06016,
Peinf101Scf00019g08032, Peinf101Scf00019g17030, Peinf101Scf00022g01003, Peinf101Scf00022g03028, Peinf101Scf00022g04033, Peinf101Scf00030g05009, Peinf101Scf00032g12018, Peinf101Scf00032g28029, Peinf101Scf00034g03004, Peinf101Scf00034g03005, Peinf101Scf00039g11008, Peinf101Scf00039g23022, Peinf101Scf00039t04001, Peinf101Scf00040g05006, Peinf101Scf00041g10010, Peinf101Scf00043g03010, Peinf101Scf00047g02019, Peinf101Scf00049g03014, Peinf101Scf00049g04017, Peinf101Scf00049g05043, Peinf101Scf00049g07033, Peinf101Scf00049g09027, Peinf101Scf00049g10024, Peinf101Scf00050g08017, Peinf101Scf00055g18016,
Peinf101Scf00055g21038, Peinf101Scf00056g19004, Peinf101Scf00058g00012, Peinf101Scf00058g07001, Peinf101Scf00059g13006, Peinf101Scf00061g02028, Peinf101Scf00062g07017, Peinf101Scf00067g10009, Peinf101Scf00070g08013, Peinf101Scf00070g10002, Peinf101Scf00072g00013, Peinf101Scf00073g19011, Peinf101Scf00074g02008, Peinf101Scf00076g03024, Peinf101Scf00076g19011, Peinf101Scf00077g00018, Peinf101Scf00077g07006, Peinf101Scf00078g02022, Peinf101Scf00078g04018, Peinf101Scf00082g10014, Peinf101Scf00084g00003, Peinf101Scf00084g05014, Peinf101Scf00085g05005, Peinf101Scf00091g04014, Peinf101Scf00091g16012,
Peinf101Scf00091g16013, Peinf101Scf00094g09007, Peinf101Scf00095g05006, Peinf101Scf00100g09005, Peinf101Scf00100g32006, Peinf101Scf00101g03001, Peinf101Scf00101g04030, Peinf101Scf00102g16022, Peinf101Scf00107g05008, Peinf101Scf00116g01012, Peinf101Scf00118g04017, Peinf101Scf00118g04020, Peinf101Scf00118g09018, Peinf101Scf00120g04018, Peinf101Scf00120g07009, Peinf101Scf00120g11020, Peinf101Scf00120g15022, Peinf101Scf00122g05025, Peinf101Scf00122g06031, Peinf101Scf00122t06002, Peinf101Scf00125g03004, Peinf101Scf00125g06039, Peinf101Scf00125g11015, Peinf101Scf00125t12001, Peinf101Scf00129g01017,
Peinf101Scf00131g16004, Peinf101Scf00132g04008, Peinf101Scf00132g12006, Peinf101Scf00132g15007, Peinf101Scf00137g02010, Peinf101Scf00140g24018, Peinf101Scf00141g05010, Peinf101Scf00142g03010, Peinf101Scf00144g03020, Peinf101Scf00144t03001, Peinf101Scf00145g17017, Peinf101Scf00145g20012, Peinf101Scf00146g01049, Peinf101Scf00146g06039, Peinf101Scf00146g09014, Peinf101Scf00146g11022, Peinf101Scf00146g18003, Peinf101Scf00148g00014, Peinf101Scf00149g04014, Peinf101Scf00150g04013, Peinf101Scf00151g11013, Peinf101Scf00151g11014, Peinf101Scf00154g00018, Peinf101Scf00154g01038, Peinf101Scf00159g02008,
Peinf101Scf00167g10004, Peinf101Scf00168g26006, Peinf101Scf00170g05020, Peinf101Scf00171g00017, Peinf101Scf00171g05029, Peinf101Scf00172g00018, Peinf101Scf00172g05003, Peinf101Scf00172g10022, Peinf101Scf00173g02008, Peinf101Scf00175g09022, Peinf101Scf00175g11019, Peinf101Scf00175g11020, Peinf101Scf00175g14005, Peinf101Scf00176g06018, Peinf101Scf00179g02011, Peinf101Scf00181g04009, Peinf101Scf00181g13006, Peinf101Scf00184g03020, Peinf101Scf00185g05002, Peinf101Scf00185t03001, Peinf101Scf00190g04006, Peinf101Scf00190g07015, Peinf101Scf00191g33011, Peinf101Scf00192g01001, Peinf101Scf00192g03022,
Peinf101Scf00197g20006, Peinf101Scf00197g26005, Peinf101Scf00197t32001, Peinf101Scf00199g02005, Peinf101Scf00203g00003, Peinf101Scf00204g13004, Peinf101Scf00206g00006, Peinf101Scf00207g06021, Peinf101Scf00211g06005, Peinf101Scf00212g00001, Peinf101Scf00212g00012, Peinf101Scf00214g00011, Peinf101Scf00214t03001, Peinf101Scf00217g01014, Peinf101Scf00219g04009, Peinf101Scf00221g14020, Peinf101Scf00222g02023, Peinf101Scf00223g00006, Peinf101Scf00223g00022, Peinf101Scf00224g09013, Peinf101Scf00224g11013, Peinf101Scf00227g05007, Peinf101Scf00227g07015, Peinf101Scf00229g01001, Peinf101Scf00229g04014,
Peinf101Scf00229g10002, Peinf101Scf00229g11006, Peinf101Scf00229g15014, Peinf101Scf00232g10045, Peinf101Scf00234g12009, Peinf101Scf00235g16005, Peinf101Scf00235t14001, Peinf101Scf00236g07005, Peinf101Scf00236g10001, Peinf101Scf00236g19012, Peinf101Scf00236g27024, Peinf101Scf00236t27001, Peinf101Scf00239g07015, Peinf101Scf00240g01005, Peinf101Scf00244g09020, Peinf101Scf00244g12009, Peinf101Scf00244g13027, Peinf101Scf00244g18007, Peinf101Scf00248g01032, Peinf101Scf00249g07002, Peinf101Scf00249g08017, Peinf101Scf00249g12010, Peinf101Scf00249g13008, Peinf101Scf00250g02047, Peinf101Scf00251g05001,
Peinf101Scf00251g20002, Peinf101Scf00252g01009, Peinf101Scf00255g02026, Peinf101Scf00255g05034, Peinf101Scf00255g09020, Peinf101Scf00255t08001, Peinf101Scf00256g06009, Peinf101Scf00258g16016, Peinf101Scf00261g00028, Peinf101Scf00261g09013, Peinf101Scf00261g11013, Peinf101Scf00262g04012, Peinf101Scf00264g00022, Peinf101Scf00267g06024, Peinf101Scf00267g22026, Peinf101Scf00276g02031, Peinf101Scf00276g12004, Peinf101Scf00277g05016, Peinf101Scf00278g00016, Peinf101Scf00278g03005, Peinf101Scf00278g05045, Peinf101Scf00279g00001, Peinf101Scf00281g02012, Peinf101Scf00288g01001, Peinf101Scf00288g11001,
Peinf101Scf00289g01014, Peinf101Scf00290g02029, Peinf101Scf00293g05004, Peinf101Scf00293g05016, Peinf101Scf00295g04015, Peinf101Scf00301g05022, Peinf101Scf00303g09002, Peinf101Scf00304g22002, Peinf101Scf00310g00006, Peinf101Scf00317g05004, Peinf101Scf00321g00024, Peinf101Scf00324g04005, Peinf101Scf00331g02010, Peinf101Scf00336g05013, Peinf101Scf00336g14005, Peinf101Scf00337g05006, Peinf101Scf00347g03019, Peinf101Scf00350g00013, Peinf101Scf00357g02021, Peinf101Scf00357g05003, Peinf101Scf00357g05016, Peinf101Scf00357g06021, Peinf101Scf00357g11004, Peinf101Scf00359g06026, Peinf101Scf00361g09015,
Peinf101Scf00364g03021, Peinf101Scf00371g02017, Peinf101Scf00373g07010, Peinf101Scf00373g21022, Peinf101Scf00373g22008, Peinf101Scf00379g00001, Peinf101Scf00381g14014, Peinf101Scf00381g18014, Peinf101Scf00381g24003, Peinf101Scf00382g08012, Peinf101Scf00382g16012, Peinf101Scf00384g00012, Peinf101Scf00384g08003, Peinf101Scf00384g08029, Peinf101Scf00384g09024, Peinf101Scf00394g09009, Peinf101Scf00395g02033, Peinf101Scf00395g03023, Peinf101Scf00400g04015, Peinf101Scf00400g07017, Peinf101Scf00408g04003, Peinf101Scf00408g09011, Peinf101Scf00408t05001, Peinf101Scf00409g01003, Peinf101Scf00416g08026,
Peinf101Scf00416g22004, Peinf101Scf00418g08026, Peinf101Scf00422g02009, Peinf101Scf00423g12007, Peinf101Scf00423g17018, Peinf101Scf00424g01017, Peinf101Scf00426g03010, Peinf101Scf00426g05012, Peinf101Scf00426g06012, Peinf101Scf00428g03014, Peinf101Scf00434g02008, Peinf101Scf00434g02022, Peinf101Scf00434g11040, Peinf101Scf00435g02002, Peinf101Scf00435g05004, Peinf101Scf00435g10017, Peinf101Scf00435g13004, Peinf101Scf00435g13018, Peinf101Scf00437g04005, Peinf101Scf00441g00013, Peinf101Scf00441g08047, Peinf101Scf00442g03025, Peinf101Scf00443g23010, Peinf101Scf00444g11001, Peinf101Scf00444g15014,
Peinf101Scf00445g02019, Peinf101Scf00456g03018, Peinf101Scf00457g26005, Peinf101Scf00457g26011, Peinf101Scf00461g02025, Peinf101Scf00461g03039, Peinf101Scf00461g05021, Peinf101Scf00461g07021, Peinf101Scf00463g03010, Peinf101Scf00468g04022, Peinf101Scf00468g05006, Peinf101Scf00469g06005, Peinf101Scf00470g05024, Peinf101Scf00471g00017, Peinf101Scf00471g09011, Peinf101Scf00471g14029, Peinf101Scf00475g05007, Peinf101Scf00475g22041, Peinf101Scf00476g03011, Peinf101Scf00476g07014, Peinf101Scf00478g09009, Peinf101Scf00482g06042, Peinf101Scf00482t00001, Peinf101Scf00484g01030, Peinf101Scf00487g08020,
Peinf101Scf00487g18013, Peinf101Scf00500g01012, Peinf101Scf00500g08031, Peinf101Scf00500g17007, Peinf101Scf00500g17020, Peinf101Scf00500g18024, Peinf101Scf00500t12001, Peinf101Scf00501g00006, Peinf101Scf00506g05012, Peinf101Scf00506g11022, Peinf101Scf00506g12023, Peinf101Scf00506g16031, Peinf101Scf00506g18006, Peinf101Scf00506g18022, Peinf101Scf00506g19004, Peinf101Scf00512g14003, Peinf101Scf00521g07001, Peinf101Scf00522g05006, Peinf101Scf00525g02004, Peinf101Scf00527g04014, Peinf101Scf00527g10004, Peinf101Scf00528g05002, Peinf101Scf00532g05011, Peinf101Scf00536g01022, Peinf101Scf00536g13019,
Peinf101Scf00536g14013, Peinf101Scf00536g14022, Peinf101Scf00540g01012, Peinf101Scf00540g08049, Peinf101Scf00545g08021, Peinf101Scf00548g00014, Peinf101Scf00548g02018, Peinf101Scf00552g04021, Peinf101Scf00554g05010, Peinf101Scf00554g05019, Peinf101Scf00556g00005, Peinf101Scf00557g03009, Peinf101Scf00558g05023, Peinf101Scf00562g02018, Peinf101Scf00562g07015, Peinf101Scf00562g08016, Peinf101Scf00562t08001, Peinf101Scf00563g00016, Peinf101Scf00564g07008, Peinf101Scf00564g21003, Peinf101Scf00567g02042, Peinf101Scf00570g01006, Peinf101Scf00570g02018, Peinf101Scf00571g02007, Peinf101Scf00571g21009,
Peinf101Scf00577g08011, Peinf101Scf00584g00004, Peinf101Scf00586g00011, Peinf101Scf00586g01013, Peinf101Scf00586g07005, Peinf101Scf00586g08009, Peinf101Scf00586g09004, Peinf101Scf00590g01016, Peinf101Scf00590g10007, Peinf101Scf00590g23018, Peinf101Scf00590g27003, Peinf101Scf00590g30003, Peinf101Scf00590g31013, Peinf101Scf00594g05004, Peinf101Scf00594g11005, Peinf101Scf00594g14032, Peinf101Scf00594g16012, Peinf101Scf00600g07007, Peinf101Scf00601g00006, Peinf101Scf00601g01002, Peinf101Scf00605g00020, Peinf101Scf00606g02018, Peinf101Scf00606g04025, Peinf101Scf00606g07014, Peinf101Scf00609g06001,
Peinf101Scf00614g01013, Peinf101Scf00614g08002, Peinf101Scf00614g10020, Peinf101Scf00614g13014, Peinf101Scf00617g00002, Peinf101Scf00618g01020, Peinf101Scf00618g07027, Peinf101Scf00620g01019, Peinf101Scf00622g05003, Peinf101Scf00630g02015, Peinf101Scf00633g07045, Peinf101Scf00635g07017, Peinf101Scf00637g07016, Peinf101Scf00639g04003, Peinf101Scf00641g01013, Peinf101Scf00641g01031, Peinf101Scf00645g05013, Peinf101Scf00645g08021, Peinf101Scf00648g00001, Peinf101Scf00650g12030, Peinf101Scf00650g14042, Peinf101Scf00650g15031, Peinf101Scf00650g19022, Peinf101Scf00650g20043, Peinf101Scf00650g22051,
Peinf101Scf00650g25034, Peinf101Scf00650g27055, Peinf101Scf00650g28013, Peinf101Scf00652g03028, Peinf101Scf00652g10017, Peinf101Scf00652g13014, Peinf101Scf00653g01011, Peinf101Scf00653g06004, Peinf101Scf00659g00012, Peinf101Scf00660g01021, Peinf101Scf00660g02020, Peinf101Scf00660g04011, Peinf101Scf00661g01031, Peinf101Scf00665g03025, Peinf101Scf00665g03040, Peinf101Scf00665g08036, Peinf101Scf00665g09014, Peinf101Scf00665g12001, Peinf101Scf00665g12026, Peinf101Scf00665g15029, Peinf101Scf00674g04010, Peinf101Scf00680g01015, Peinf101Scf00680g02012, Peinf101Scf00682g01070, Peinf101Scf00683g00016,
Peinf101Scf00686g02044, Peinf101Scf00686g02047, Peinf101Scf00692g09016, Peinf101Scf00692t02001, Peinf101Scf00698g02027, Peinf101Scf00699g01003, Peinf101Scf00714g01004, Peinf101Scf00714g06017, Peinf101Scf00714g07004, Peinf101Scf00721g04020, Peinf101Scf00723g01010, Peinf101Scf00726g00009, Peinf101Scf00731g01037, Peinf101Scf00733g11004, Peinf101Scf00736g25016, Peinf101Scf00738g02031, Peinf101Scf00745g00016, Peinf101Scf00747g02030, Peinf101Scf00752g04004, Peinf101Scf00753g07021, Peinf101Scf00755g05001, Peinf101Scf00756g05055, Peinf101Scf00766g01015, Peinf101Scf00766g06014, Peinf101Scf00768g03004,
Peinf101Scf00776g00029, Peinf101Scf00778g02002, Peinf101Scf00778g07011, Peinf101Scf00778g11005, Peinf101Scf00779g00006, Peinf101Scf00782g01042, Peinf101Scf00782g03033, Peinf101Scf00782g07019, Peinf101Scf00782g10030, Peinf101Scf00782g10039, Peinf101Scf00787g01010, Peinf101Scf00789g09008, Peinf101Scf00791g02013, Peinf101Scf00791g13022, Peinf101Scf00793g08016, Peinf101Scf00793g08017, Peinf101Scf00793g12019, Peinf101Scf00797g00011, Peinf101Scf00809g02028, Peinf101Scf00809g05022, Peinf101Scf00809g05032, Peinf101Scf00811g00011, Peinf101Scf00812g00006, Peinf101Scf00815g03006, Peinf101Scf00820g01034,
Peinf101Scf00821g02002, Peinf101Scf00821g02020, Peinf101Scf00824g02030, Peinf101Scf00830g01015, Peinf101Scf00833g01019, Peinf101Scf00835g10023, Peinf101Scf00835g10030, Peinf101Scf00837g01001, Peinf101Scf00840g00012, Peinf101Scf00848g08008, Peinf101Scf00848g14008, Peinf101Scf00864g04004, Peinf101Scf00867g03013, Peinf101Scf00868g01012, Peinf101Scf00868g02010, Peinf101Scf00872g08022, Peinf101Scf00877g01005, Peinf101Scf00878g04014, Peinf101Scf00879g04014, Peinf101Scf00879g06007, Peinf101Scf00879g07010, Peinf101Scf00879g08004, Peinf101Scf00883g04007, Peinf101Scf00887g02004, Peinf101Scf00887g02026,
Peinf101Scf00887g05011, Peinf101Scf00887g05023, Peinf101Scf00887g05026, Peinf101Scf00888g01020, Peinf101Scf00889g01051, Peinf101Scf00889g04016, Peinf101Scf00889g07002, Peinf101Scf00889g10022, Peinf101Scf00889g10028, Peinf101Scf00889g17015, Peinf101Scf00889g22038, Peinf101Scf00890g07011, Peinf101Scf00896g03008, Peinf101Scf00901g03006, Peinf101Scf00902g00023, Peinf101Scf00904g02029, Peinf101Scf00906g01007, Peinf101Scf00909g10005, Peinf101Scf00911g09015, Peinf101Scf00914g04047, Peinf101Scf00914g06029, Peinf101Scf00914g07037, Peinf101Scf00914g07059, Peinf101Scf00916g00013, Peinf101Scf00918g05019,
Peinf101Scf00921g05006, Peinf101Scf00923g04006, Peinf101Scf00925g05014, Peinf101Scf00925g16012, Peinf101Scf00926g03009, Peinf101Scf00926g08003, Peinf101Scf00928g06047, Peinf101Scf00928g06048, Peinf101Scf00930g00020, Peinf101Scf00930g12016, Peinf101Scf00931t00001, Peinf101Scf00936g02005, Peinf101Scf00936g05015, Peinf101Scf00951g04019, Peinf101Scf00954g04014, Peinf101Scf00954g05006, Peinf101Scf00955g01026, Peinf101Scf00959g04024, Peinf101Scf00959g10011, Peinf101Scf00961g02019, Peinf101Scf00962g01024, Peinf101Scf00962g04037, Peinf101Scf00962g06007, Peinf101Scf00962g17011, Peinf101Scf00962g24035,
Peinf101Scf00962g26069, Peinf101Scf00963g00003, Peinf101Scf00963g00010, Peinf101Scf00963g00011, Peinf101Scf00967g03014, Peinf101Scf00968g04019, Peinf101Scf00968g07015, Peinf101Scf00968g08024, Peinf101Scf00969g04016, Peinf101Scf00972g01004, Peinf101Scf00973g01014, Peinf101Scf00974g07001, Peinf101Scf00974g09007, Peinf101Scf00980g00013, Peinf101Scf00981g00007, Peinf101Scf00984g03008, Peinf101Scf00984g04018, Peinf101Scf00984g05007, Peinf101Scf00985g02002, Peinf101Scf00992g00015, Peinf101Scf00992g03018, Peinf101Scf00994g05021, Peinf101Scf00994g05022, Peinf101Scf00995g02001, Peinf101Scf00997g07022,
Peinf101Scf00998g02004, Peinf101Scf01007g07008, Peinf101Scf01008g03010, Peinf101Scf01016g00019, Peinf101Scf01016g03007, Peinf101Scf01021g08009, Peinf101Scf01024g05017, Peinf101Scf01030g01003, Peinf101Scf01030g05024, Peinf101Scf01033g00009, Peinf101Scf01043g03001, Peinf101Scf01044g06073, Peinf101Scf01048g03016, Peinf101Scf01050g00002, Peinf101Scf01050g00016, Peinf101Scf01050g02015, Peinf101Scf01054g01012, Peinf101Scf01057g05018, Peinf101Scf01063g13014, Peinf101Scf01064g01014, Peinf101Scf01064g01021, Peinf101Scf01065g01079, Peinf101Scf01077g03002, Peinf101Scf01077g07003, Peinf101Scf01077t15002,
Peinf101Scf01086g00012, Peinf101Scf01093g06017, Peinf101Scf01093g12006, Peinf101Scf01093g12017, Peinf101Scf01099g02017, Peinf101Scf01105g14007, Peinf101Scf01106g00017, Peinf101Scf01109g07019, Peinf101Scf01117g02011, Peinf101Scf01119g08004, Peinf101Scf01119g09027, Peinf101Scf01123g00002, Peinf101Scf01129g03033, Peinf101Scf01139g00005, Peinf101Scf01139g02014, Peinf101Scf01139g04018, Peinf101Scf01142g09050, Peinf101Scf01145g01009, Peinf101Scf01145g04014, Peinf101Scf01145g07001, Peinf101Scf01147g00018, Peinf101Scf01163g04013, Peinf101Scf01164g06029, Peinf101Scf01164g08001, Peinf101Scf01166g01016,
Peinf101Scf01166g04030, Peinf101Scf01166g04034, Peinf101Scf01166g06037, Peinf101Scf01166g07026, Peinf101Scf01168g03017, Peinf101Scf01171g00016, Peinf101Scf01171g01023, Peinf101Scf01172g00012, Peinf101Scf01175g05034, Peinf101Scf01175g08016, Peinf101Scf01178g04008, Peinf101Scf01178g05006, Peinf101Scf01180g07007, Peinf101Scf01180g07039, Peinf101Scf01180g09001, Peinf101Scf01181g01022, Peinf101Scf01186g00018, Peinf101Scf01186g00025, Peinf101Scf01186g02021, Peinf101Scf01186g07007, Peinf101Scf01186g07040, Peinf101Scf01189g04043, Peinf101Scf01191g01019, Peinf101Scf01192g02010, Peinf101Scf01192g09053,
Peinf101Scf01199g02011, Peinf101Scf01200g09012, Peinf101Scf01201g05011, Peinf101Scf01202g01006, Peinf101Scf01203g05015, Peinf101Scf01203g10012, Peinf101Scf01203g13026, Peinf101Scf01203g16002, Peinf101Scf01208g01018, Peinf101Scf01214g00005, Peinf101Scf01214g04043, Peinf101Scf01214g04049, Peinf101Scf01218g08012, Peinf101Scf01218g13014, Peinf101Scf01221g00015, Peinf101Scf01222g01006, Peinf101Scf01226g00008, Peinf101Scf01228g00020, Peinf101Scf01233g00007, Peinf101Scf01234g02023, Peinf101Scf01234g10055, Peinf101Scf01241g04005, Peinf101Scf01247g00004, Peinf101Scf01248g00004, Peinf101Scf01264g01010,
Peinf101Scf01265g01019, Peinf101Scf01267g01038, Peinf101Scf01267g04040, Peinf101Scf01270g02004, Peinf101Scf01271g01003, Peinf101Scf01271g02030, Peinf101Scf01271g09026, Peinf101Scf01272g00023, Peinf101Scf01272g04004, Peinf101Scf01272g04018, Peinf101Scf01278t05001, Peinf101Scf01282g01011, Peinf101Scf01282g02032, Peinf101Scf01292g04016, Peinf101Scf01294g03028, Peinf101Scf01294g06046, Peinf101Scf01317g06019, Peinf101Scf01317g06029, Peinf101Scf01317g08014, Peinf101Scf01317g12051, Peinf101Scf01318g08004, Peinf101Scf01318g09012, Peinf101Scf01318g10016, Peinf101Scf01318g11019, Peinf101Scf01320g02009,
Peinf101Scf01321g00013, Peinf101Scf01326g04017, Peinf101Scf01329g01014, Peinf101Scf01329g09017, Peinf101Scf01336g03011, Peinf101Scf01341g01039, Peinf101Scf01348g03012, Peinf101Scf01348g07008, Peinf101Scf01368g06028, Peinf101Scf01368g08039, Peinf101Scf01376g00003, Peinf101Scf01380g02016, Peinf101Scf01380g03015, Peinf101Scf01380g06025, Peinf101Scf01380g07007, Peinf101Scf01380g08045, Peinf101Scf01380g08055, Peinf101Scf01380g08058, Peinf101Scf01393g02016, Peinf101Scf01416g01004, Peinf101Scf01427g01009, Peinf101Scf01432g01005, Peinf101Scf01444g00019, Peinf101Scf01452g00014, Peinf101Scf01452g16032,
Peinf101Scf01452g17009, Peinf101Scf01466g00004, Peinf101Scf01467g00008, Peinf101Scf01468g03039, Peinf101Scf01468g04055, Peinf101Scf01468g05032, Peinf101Scf01468g07030, Peinf101Scf01468g09034, Peinf101Scf01470g00003, Peinf101Scf01482g00031, Peinf101Scf01482g04032, Peinf101Scf01482g09027, Peinf101Scf01534g00001, Peinf101Scf01535g01007, Peinf101Scf01537g00021, Peinf101Scf01537g01041, Peinf101Scf01543g00032, Peinf101Scf01553g04010, Peinf101Scf01556g03012, Peinf101Scf01556g03045, Peinf101Scf01556g05030, Peinf101Scf01556g10034, Peinf101Scf01580g06030, Peinf101Scf01586g05001, Peinf101Scf01595g06006,
Peinf101Scf01605g05003, Peinf101Scf01611g02010, Peinf101Scf01611g05008, Peinf101Scf01631g00021, Peinf101Scf01632g03003, Peinf101Scf01632g03036, Peinf101Scf01632g07011, Peinf101Scf01633g01008, Peinf101Scf01633g03009, Peinf101Scf01633g03036, Peinf101Scf01633g06038, Peinf101Scf01633g08028, Peinf101Scf01633g10027, Peinf101Scf01633g10028, Peinf101Scf01642g01026, Peinf101Scf01646g00003, Peinf101Scf01666g01013, Peinf101Scf01666g01017, Peinf101Scf01687g00026, Peinf101Scf01693g01009, Peinf101Scf01701g00002, Peinf101Scf01707g00007, Peinf101Scf01724g04010, Peinf101Scf01734g00031, Peinf101Scf01734g01036,
Peinf101Scf01734g04036, Peinf101Scf01734g05016, Peinf101Scf01734g05021, Peinf101Scf01738g05008, Peinf101Scf01738g06002, Peinf101Scf01740g01007, Peinf101Scf01741g00012, Peinf101Scf01748g00005, Peinf101Scf01748g00012, Peinf101Scf01751g00001, Peinf101Scf01760g02031, Peinf101Scf01768g00040, Peinf101Scf01769g01013, Peinf101Scf01770g01020, Peinf101Scf01772g02020, Peinf101Scf01775g01012, Peinf101Scf01775g08002, Peinf101Scf01786g05025, Peinf101Scf01786g07003, Peinf101Scf01786g08008, Peinf101Scf01786g08031, Peinf101Scf01788g01027, Peinf101Scf01790g01037, Peinf101Scf01794g10008, Peinf101Scf01804g00027,
Peinf101Scf01815g01014, Peinf101Scf01815g01019, Peinf101Scf01815g01020, Peinf101Scf01820g00006, Peinf101Scf01822g06015, Peinf101Scf01833g01031, Peinf101Scf01836g03022, Peinf101Scf01836g05025, Peinf101Scf01836g07018, Peinf101Scf01836t06001, Peinf101Scf01853g00038, Peinf101Scf01858g02032, Peinf101Scf01862g01002, Peinf101Scf01862g03016, Peinf101Scf01889g01035, Peinf101Scf01889g02034, Peinf101Scf01889g03046, Peinf101Scf01889g08019, Peinf101Scf01889g13009, Peinf101Scf01889g13056, Peinf101Scf01889g14044, Peinf101Scf01893g00024, Peinf101Scf01926g00002, Peinf101Scf01926g01004, Peinf101Scf01933g04004,
Peinf101Scf01933g05009, Peinf101Scf01945g09017, Peinf101Scf01961g01024, Peinf101Scf01964g00019, Peinf101Scf01969g05049, Peinf101Scf01982g05013, Peinf101Scf02008g01023, Peinf101Scf02008g04022, Peinf101Scf02027g00009, Peinf101Scf02037g01001, Peinf101Scf02043g00013, Peinf101Scf02044g00011, Peinf101Scf02048g00005, Peinf101Scf02085g02011, Peinf101Scf02087g00008, Peinf101Scf02089g00004, Peinf101Scf02092g02032, Peinf101Scf02107g02048, Peinf101Scf02122g00018, Peinf101Scf02135g03002, Peinf101Scf02138g03040, Peinf101Scf02160g03024, Peinf101Scf02160g05013, Peinf101Scf02160g05057, Peinf101Scf02161g00015,
Peinf101Scf02187g01014, Peinf101Scf02206g00009, Peinf101Scf02206g06030, Peinf101Scf02217g00004, Peinf101Scf02223g00017, Peinf101Scf02224g00010, Peinf101Scf02234g00030, Peinf101Scf02279g01031, Peinf101Scf02279g03007, Peinf101Scf02292g05001, Peinf101Scf02312g01038, Peinf101Scf02312g04078, Peinf101Scf02317g00060, Peinf101Scf02318g02065, Peinf101Scf02318g03006, Peinf101Scf02318g06027, Peinf101Scf02318g06028, Peinf101Scf02318g07036, Peinf101Scf02326g02034, Peinf101Scf02332g03003, Peinf101Scf02339g07016, Peinf101Scf02357g00020, Peinf101Scf02382g02043, Peinf101Scf02382g07051, Peinf101Scf02382g08003,
Peinf101Scf02393g02016, Peinf101Scf02395g03055, Peinf101Scf02436g00007, Peinf101Scf02441g00001, Peinf101Scf02451g00001, Peinf101Scf02457g00021, Peinf101Scf02460g00009, Peinf101Scf02496g00002, Peinf101Scf02496g00046, Peinf101Scf02502g00004, Peinf101Scf02506g00026, Peinf101Scf02507g00022, Peinf101Scf02507g00027, Peinf101Scf02537g00003, Peinf101Scf02545g00001, Peinf101Scf02545g00011, Peinf101Scf02593g01006, Peinf101Scf02602g02044, Peinf101Scf02602t00001, Peinf101Scf02603g00003, Peinf101Scf02616g00012, Peinf101Scf02627g00015, Peinf101Scf02637g00004, Peinf101Scf02638g00005, Peinf101Scf02661g00018,
Peinf101Scf02666g00017, Peinf101Scf02685g02023, Peinf101Scf02685g02025, Peinf101Scf02686g00014, Peinf101Scf02687g00003, Peinf101Scf02687g00010, Peinf101Scf02687g00047, Peinf101Scf02698g01013, Peinf101Scf02701g01019, Peinf101Scf02706g03023, Peinf101Scf02712g02023, Peinf101Scf02712g02024, Peinf101Scf02714g01035, Peinf101Scf02727g00008, Peinf101Scf02728g00044, Peinf101Scf02737g00020, Peinf101Scf02757g01007, Peinf101Scf02762g01017, Peinf101Scf02774g01024, Peinf101Scf02795g00004, Peinf101Scf02845g00015, Peinf101Scf02877g01061, Peinf101Scf02898g01024, Peinf101Scf02920g02009, Peinf101Scf02920g02064,
Peinf101Scf02974g01010, Peinf101Scf02974g02027, Peinf101Scf02974g02028, Peinf101Scf02974g04033, Peinf101Scf02979g00021, Peinf101Scf02980g00008, Peinf101Scf03003g00006, Peinf101Scf03003g00009, Peinf101Scf03005g07035, Peinf101Scf03018g00008, Peinf101Scf03025g00020, Peinf101Scf03029g01015, Peinf101Scf03097g00033, Peinf101Scf03120g00006, Peinf101Scf03177g00017, Peinf101Scf03205t00001, Peinf101Scf03256g00006, Peinf101Scf03264g00005, Peinf101Scf03264g00008, Peinf101Scf03272g00004, Peinf101Scf03284g00020, Peinf101Scf03299g00005, Peinf101Scf03307g00038, Peinf101Scf03344g00012, Peinf101Scf03382g00056,
Peinf101Scf03519g00024, Peinf101Scf03522g00011, Peinf101Scf03526g01026, Peinf101Scf03526g02021, Peinf101Scf03526g02023, Peinf101Scf03526g02031, Peinf101Scf03556g00042, Peinf101Scf03596g00023, Peinf101Scf03618g00005, Peinf101Scf03646g00005, Peinf101Scf03679g00023, Peinf101Scf03679g04006, Peinf101Scf03679g05046, Peinf101Scf03679t03001, Peinf101Scf03731g00003, Peinf101Scf03738g00005, Peinf101Scf03752g00015, Peinf101Scf03754g00004, Peinf101Scf03816g00033, Peinf101Scf03867g00012, Peinf101Scf03898g00015, Peinf101Scf03964g00012, Peinf101Scf04001g00001, Peinf101Scf04081g00004, Peinf101Scf04103g00066,
Peinf101Scf04155g00011, Peinf101Scf04208g00003, Peinf101Scf04220g01001, Peinf101Scf04311g00022, Peinf101Scf04351g00016, Peinf101Scf04380g00004, Peinf101Scf04394g00020, Peinf101Scf04403g00024, Peinf101Scf04403g00030, Peinf101Scf04403g03068, Peinf101Scf04427g00009, Peinf101Scf04519g02040, Peinf101Scf04526g00015, Peinf101Scf04556g00009, Peinf101Scf04561g00053, Peinf101Scf04640g00028, Peinf101Scf04686g00004, Peinf101Scf04740g00005, Peinf101Scf04741g00001, Peinf101Scf04858g00011, Peinf101Scf04944g00016, Peinf101Scf04969g00008, Peinf101Scf04980g00002, Peinf101Scf04990g00002, Peinf101Scf05013g00001,
Peinf101Scf05013g00009, Peinf101Scf05033g00005, Peinf101Scf05095g00025, Peinf101Scf05095g02066, Peinf101Scf05096g00012, Peinf101Scf05161g00011, Peinf101Scf05168g00052, Peinf101Scf05211g00014, Peinf101Scf05352g00008, Peinf101Scf05358g00022, Peinf101Scf05363g00069, Peinf101Scf05495g00037, Peinf101Scf05569g00026, Peinf101Scf05608g00013, Peinf101Scf05738g00039, Peinf101Scf05741g00010, Peinf101Scf05756g00012, Peinf101Scf05932g00021, Peinf101Scf06108g00002, Peinf101Scf06266g00006, Peinf101Scf06431t00001, Peinf101Scf06604g00015, Peinf101Scf06814g01029, Peinf101Scf06940g00004, Peinf101Scf07050g00011,
Peinf101Scf07121g00010, Peinf101Scf07196g00017, Peinf101Scf07282g00006, Peinf101Scf07326g00024, Peinf101Scf07386g00014, Peinf101Scf07448g00015, Peinf101Scf07842g00001, Peinf101Scf08167g00009, Peinf101Scf08416g00008, Peinf101Scf08448g00003, Peinf101Scf08652g00013, Peinf101Scf08693g00024, Peinf101Scf09523g00002, Peinf101Scf09905g00007, Peinf101Scf10332g00003, Peinf101Scf10575t00001, Peinf101Scf11273g00044, Peinf101Scf11394g00015, Peinf101Scf11671g00006, Peinf101Scf11987g00003, Peinf101Scf12926g00002, Peinf101Scf13270g00003, Peinf101Scf14409g00001, Peinf101Scf16317g00002, Peinf101Scf16810g00001,
Peinf101Scf16857g00001, Peinf101Scf17161g00001, Peinf101Scf20745g00003
